A KEGG organism pathway
Organism: Corynebacterium uberis (Prokaryotes > Bacteria > Actinomycetota > Corynebacterium)
Genes are placed on KEGG's reference pathway by orthology. The organism may not use every step.
Only part of this genome's gene assignments is listed here.

## Reaction sequence 1
1. L-Glutamyl-tRNA(Glu) => (S)-4-Amino-5-oxopentanoate. L-Glutamyl-tRNA(Glu) + NADPH + H+ <=> (S)-4-Amino-5-oxopentanoate + tRNA(Glu) + NADP+ (R04109, EC 1.2.1.70). Catalysed by glutamyl-tRNA reductase: LH390_01300.
2. (S)-4-Amino-5-oxopentanoate => 5-Aminolevulinate. 5-Aminolevulinate <=> (S)-4-Amino-5-oxopentanoate (R02272, EC 5.4.3.8). Catalysed by glutamate-1-semialdehyde 2,1-aminomutase: hemL (LH390_01400).
3. 5-Aminolevulinate => Porphobilinogen. 2 5-Aminolevulinate <=> Porphobilinogen + 2 H2O (R00036, EC 4.2.1.24). Catalysed by porphobilinogen synthase: hemB (LH390_01320).
4. Porphobilinogen => Hydroxymethylbilane. 4 Porphobilinogen + H2O <=> Hydroxymethylbilane + 4 Ammonia (R00084, EC 2.5.1.61). Catalysed by hydroxymethylbilane synthase: hemC (LH390_01305).
5. Hydroxymethylbilane => Uroporphyrinogen III. Hydroxymethylbilane <=> Uroporphyrinogen III + H2O (R03165, EC 4.2.1.75). Catalysed by uroporphyrinogen III methyltransferase / synthase: LH390_01315.
6. Uroporphyrinogen III => Coproporphyrinogen III. Uroporphyrinogen III <=> Coproporphyrinogen III + 4 CO2 (R03197, EC 4.1.1.37). Catalysed by uroporphyrinogen decarboxylase: hemE (LH390_01340).
7. Coproporphyrinogen III => Coproporphyrin III. Coproporphyrinogen III + 3 Oxygen <=> Coproporphyrin III + 3 Hydrogen peroxide (R04178, EC 1.3.3.15). Catalysed by protoporphyrinogen/coproporphyrinogen III oxidase: LH390_01345.
8. Coproporphyrin III => Fe-coproporphyrin III. Fe-coproporphyrin III + 2 H+ <=> Coproporphyrin III + Fe2+ (R11329, EC 4.99.1.9). Catalysed by protoporphyrin/coproporphyrin ferrochelatase: LH390_05940.
9. Fe-coproporphyrin III => Heme. Fe-coproporphyrin III + 2 Hydrogen peroxide <=> Heme + 2 CO2 + 4 H2O (R11522, EC 1.3.98.5). Catalysed by hydrogen peroxide-dependent heme synthase: LH390_06520.

## Reaction sequence 2 (genes listed for only part of it)
1. L-Glutamate => L-Glutamyl-tRNA(Glu). tRNA(Glu) + L-Glutamate + ATP <=> L-Glutamyl-tRNA(Glu) + Diphosphate + AMP (R05578, EC 6.1.1.17). Catalysed by glutamyl-tRNA synthetase: gluQRS (LH390_00700), gltX (LH390_05115).
2. L-Glutamyl-tRNA(Glu) => (S)-4-Amino-5-oxopentanoate. Reaction R04109 (LH390_01300), as in step 1 of reaction sequence 1.
3. (S)-4-Amino-5-oxopentanoate => 5-Aminolevulinate. Reaction R02272 (hemL), as in step 2 of reaction sequence 1.
4. 5-Aminolevulinate => Porphobilinogen. Reaction R00036 (hemB), as in step 3 of reaction sequence 1.
5. Porphobilinogen => Hydroxymethylbilane. Reaction R00084 (hemC), as in step 4 of reaction sequence 1.
6. Hydroxymethylbilane => Uroporphyrinogen III. Reaction R03165 (LH390_01315), as in step 5 of reaction sequence 1.
7. Uroporphyrinogen III => Coproporphyrinogen III. Reaction R03197 (hemE), as in step 6 of reaction sequence 1.
8. Coproporphyrinogen III => Protoporphyrinogen IX. Reaction R03220 or R06895.
9. Protoporphyrinogen IX => Protoporphyrin. Protoporphyrinogen IX + 3 Oxygen <=> Protoporphyrin + 3 Hydrogen peroxide (R03222, EC 1.3.3.4). Catalysed by protoporphyrinogen/coproporphyrinogen III oxidase: LH390_01345.
10. Protoporphyrin => Heme. Protoporphyrin + Fe2+ <=> Heme + 2 H+ (R00310, EC 4.98.1.1). Catalysed by protoporphyrin/coproporphyrin ferrochelatase: LH390_05940.

## Further reactions
- Uroporphyrinogen III => Precorrin 2. 2 S-Adenosyl-L-methionine + Uroporphyrinogen III <=> 2 S-Adenosyl-L-homocysteine + Precorrin 2 (R03194, EC 2.1.1.107). Catalysed by uroporphyrin-III C-methyltransferase: cobA (LH390_06965); uroporphyrinogen III methyltransferase / synthase: LH390_01315.
- Sirohydrochlorin => Cobalt-sirohydrochlorin. Sirohydrochlorin + Cobalt ion <=> Cobalt-sirohydrochlorin + 2 H+ (R05807, EC 4.99.1.3). Catalysed by sirohydrochlorin cobaltochelatase: LH390_10585.
- Dimethylbenzimidazole => N1-(5-Phospho-alpha-D-ribosyl)-5,6-dimethylbenzimidazole. Nicotinate D-ribonucleotide + Dimethylbenzimidazole <=> Nicotinate + N1-(5-Phospho-alpha-D-ribosyl)-5,6-dimethylbenzimidazole + H+ (R04148, EC 2.4.2.21). Catalysed by nicotinate-nucleotide--dimethylbenzimidazole phosphoribosyltransferase: LH390_07795.
- N1-(5-Phospho-alpha-D-ribosyl)-5,6-dimethylbenzimidazole => alpha-Ribazole. N1-(5-Phospho-alpha-D-ribosyl)-5,6-dimethylbenzimidazole + H2O <=> alpha-Ribazole + Orthophosphate (R04594, EC 3.1.3.73). Catalysed by ribonuclease H / adenosylcobalamin/alpha-ribazole phosphatase: LH390_07955.
- Uroporphyrinogen I => Coproporphyrinogen I. Uroporphyrinogen I <=> Coproporphyrinogen I + 4 CO2 (R04972, EC 4.1.1.37). Catalysed by uroporphyrinogen decarboxylase: hemE.
- Bilirubin beta-diglucuronide => D-Urobilinogen. Bilirubin beta-diglucuronide + 2 H2O + 3 Reduced acceptor <=> D-Urobilinogen + 2 D-Glucuronate + 3 Acceptor (R04979, EC 3.2.1.31). Catalysed by beta-glucuronidase: uidA (LH390_09150).
- Heme => Heme O. Heme + H2O + trans,trans-Farnesyl diphosphate <=> Heme O + Diphosphate (R07411, EC 2.5.1.141). Catalysed by heme o synthase: LH390_06070.
- Heme O => Heme A. Heme O + H2O + 2 Acceptor <=> Heme A + 2 Reduced acceptor (R07412, EC 1.17.99.9). Catalysed by heme a synthase: LH390_06065.
- Heme => Biliverdin + Fe2+. Heme + 6 Reduced ferredoxin + 3 Oxygen + 6 H+ <=> Biliverdin + Fe2+ + CO + 6 Oxidized ferredoxin + 3 H2O (R11579, EC 1.14.15.20). Catalysed by heme oxygenase (biliverdin-producing, ferredoxin): LH390_07915.

This pathway is Porphyrin metabolism - Corynebacterium uberis.
KEGG pathway cuw00860
Class: Metabolism > Metabolism of cofactors and vitamins

Porphyrins are a group of chemical compounds with the backbone ring structure consisting of four linked pyrrole units. Metal complexes of porphyrins, as well as those of corrinoids with the one-carbon shorter ring structure, play important biological roles. They include iron-containing heme, magnesium-containing chlorophyll, nickel-containing coenzyme F430 and cobalt-containing cobamide (such as vitamin B12 coenzyme) as shown in this map.

## Modules complete in this genome
- Heme biosynthesis, bacteria, glutamyl-tRNA => coproporphyrin III => heme (M00926)
